Phenylalanine metabolism - Chroococcidiopsis thermalis
KEGG pathway cthe00360
Organism: Chroococcidiopsis thermalis (Prokaryotes > Bacteria > Cyanobacteriota > Chroococcidiopsis)
Genes are placed on KEGG's reference pathway by orthology. The organism may not use every step.
Class: Metabolism > Amino acid metabolism

[Reactions]
* Phenylpyruvate <=> L-Phenylalanine. L-Phenylalanine + 2-Oxoglutarate <=> Phenylpyruvate + L-Glutamate (R00694, EC 2.6.1.1, 2.6.1.9). Catalysed by aspartate aminotransferase: Chro_5233; histidinol-phosphate aminotransferase: Chro_2020, Chro_4062.
* Phenylpyruvate => 2-Hydroxyphenylacetate. Phenylpyruvate + Oxygen <=> 2-Hydroxyphenylacetate + CO2 (R01372, EC 1.13.11.27). Catalysed by 4-hydroxyphenylpyruvate dioxygenase: Chro_1460, Chro_3313.
* Phenylpyruvate <=> 2-Hydroxy-3-phenylpropenoate (R01378, EC 5.3.2.1). Catalysed by phenylpyruvate tautomerase: Chro_4899.
* 2-Phenylacetamide => Phenylacetic acid. 2-Phenylacetamide + H2O <=> Phenylacetic acid + Ammonia (R02540, EC 3.5.1.4). Catalysed by amidase: Chro_1218, Chro_1990.
* L-Phenylalanine => trans-Cinnamate. L-Phenylalanine <=> trans-Cinnamate + Ammonia (R00697, EC 4.3.1.24). Catalysed by phenylalanine ammonia-lyase: Chro_0712.
* L-Phenylalanine => 2-Phenylacetamide. L-Phenylalanine + Oxygen <=> 2-Phenylacetamide + CO2 (R00698, EC 1.11.1.21). Catalysed by catalase-peroxidase: Chro_4243.
* Phenethylamine <=> Phenylacetaldehyde. Phenethylamine + Oxygen + H2O <=> Phenylacetaldehyde + Ammonia + Hydrogen peroxide (R02613, EC 1.4.3.21, 1.4.3.4). Catalysed by monoamine oxidase: Chro_0634, Chro_0672, Chro_2389, Chro_4351; primary-amine oxidase: Chro_3560.

[Compounds on the reference map, across all species]
Pyruvate; Acetyl-CoA; Succinate; L-Phenylalanine; L-Tyrosine; Acetaldehyde; Succinyl-CoA; Fumarate; Phenylpyruvate; trans-Cinnamate; Benzoyl-CoA; Phenylacetyl-CoA; 2-Hydroxy-2,4-pentadienoate; Phenylacetaldehyde; 4-Hydroxyphenylacetate; 3-(2-Hydroxyphenyl)propanoate; trans-2-Hydroxycinnamate; alpha-Oxo-benzeneacetic acid; 3-Oxoadipyl-CoA; D-Phenylalanine; 2-Phenylacetamide; 2-Hydroxy-3-phenylpropenoate; N-Acetyl-L-phenylalanine; 4-Hydroxy-2-oxopentanoate; 3-(2,3-Dihydroxyphenyl)propanoate; Phenylacetylglutamine; 2-Hydroxy-6-oxonona-2,4-diene-1,9-dioate; Phenethylamine; 3-Hydroxyphenylacetate; Phenylacetylglycine; Phenyllactate; Phenylpropanoate; 2-Hydroxyphenylacetate; Phenylethyl alcohol; 2,6-Dihydroxyphenylacetate; Phenylacetic acid; 3-(3-Hydroxyphenyl)propanoic acid; cis-3-(Carboxy-ethyl)-3,5-cyclo-hexadiene-1,2-diol; trans-3-Hydroxycinnamate; cis-3-(3-Carboxyethenyl)-3,5-cyclohexadiene-1,2-diol; trans-2,3-Dihydroxycinnamate; 2-Hydroxy-6-ketononatrienedioate; 5-Carboxy-2-pentenoyl-CoA; (3S)-3-Hydroxyadipyl-CoA; Phenylglyoxylyl-CoA; 3-Oxo-5,6-dehydrosuberyl-CoA; 3-Oxo-5,6-dehydrosuberyl-CoA semialdehyde; 2-Oxepin-2(3H)-ylideneacetyl-CoA; 2-(1,2-Epoxy-1,2-dihydrophenyl)acetyl-CoA; Polyporic acid

[Related pathways]
* Glycolysis / Gluconeogenesis; Citrate cycle (TCA cycle); Tyrosine metabolism; Benzoate degradation; Phenylalanine, tyrosine and tryptophan biosynthesis; Styrene degradation
